FAD biosynthesis in Salinarimonas soli

Class: Cofactor biosynthesis. Proteins placed by automatic annotation (unreviewed entries).

Sub-pathway: FAD from FMN
Step 1 of 1: FAD synthase (EC 2.7.7.2); riboflavin kinase (EC 2.7.1.26). Genes: F0L46_21320 (A0A5B2V817)
  FMN + ATP + H(+) = FAD + diphosphate [RHEA:17237]
  riboflavin + ATP = FMN + ADP + H(+) [RHEA:14357]
